MapMan bin: Chromatin organisation > DNA methylation > ROS1-mediated DNA demethylation > ROS1-recruitment complex > transposon-derived factor HDP1
Species: Coffea canephora
Database: MapMan bin assignment (PLAZA 5.0)
Identifier: 12.5.3.2.4
Parent bin: Chromatin organisation > DNA methylation > ROS1-mediated DNA demethylation > ROS1-recruitment complex

Genes assigned to this bin (1):
- Cc02_g11170
